AGORA2 Klebsiella oxytoca CHS143: Glyoxylate and dicarboxylate metabolism
Organism: Klebsiella oxytoca CHS143
14 reactions and 25 genes.
Reactions are grouped by the subsystem they have in other AGORA2 strains.

1. Formate Dehydrogenase (FDH), EC 1.2.1.2
   Formate + Nicotinamide adenine dinucleotide → Carbon dioxide + Nicotinamide adenine dinucleotide - reduced  (cytoplasm)
   Genes: Klebsiella_oxytoca_CHS143__.RAST.CDS.3106 or Klebsiella_oxytoca_CHS143__.RAST.CDS.3104 or Klebsiella_oxytoca_CHS143__.RAST.CDS.3103 or Klebsiella_oxytoca_CHS143__.RAST.CDS.3105 or Klebsiella_oxytoca_CHS143__.RAST.CDS.3132 or Klebsiella_oxytoca_CHS143__.RAST.CDS.91 or Klebsiella_oxytoca_CHS143__.RAST.CDS.90 or Klebsiella_oxytoca_CHS143__.RAST.CDS.93 or Klebsiella_oxytoca_CHS143__.RAST.CDS.92 or Klebsiella_oxytoca_CHS143__.RAST.CDS.89
   Rhea 15988; KEGG R00519; MetaNetX MNXR99475

2. Glycolaldehyde dehydrogenase (GCALDDr), EC 1.2.1.21
   glycolaldehyde + Water + Nicotinamide adenine dinucleotide ⇌ glycolate + 2 proton + Nicotinamide adenine dinucleotide - reduced  (cytoplasm)
   Genes: Klebsiella_oxytoca_CHS143__.RAST.CDS.2992
   MetaNetX MNXR2565

3. Glyoxylate synthase, reversible (GLXS), EC 2.3.3.9
   Coenzyme A + proton + L-malate ⇌ Acetyl-CoA + glyoxylate + Water  (cytoplasm)
   Genes: Klebsiella_oxytoca_CHS143__.RAST.CDS.637
   MetaNetX MNXR3388

4. glyoxalate carboligase (GLXCL), EC 4.1.1.47
   2 glyoxylate + proton → 2-Hydroxy-3-oxopropanoate + Carbon dioxide  (cytoplasm)
   Genes: Klebsiella_oxytoca_CHS143__.RAST.CDS.1722
   MetaNetX MNXR2736

5. hydroxypyruvate isomerase (HPYRI), EC 5.3.1.22
   3-hydroxypyruvate ⇌ 2-Hydroxy-3-oxopropanoate  (cytoplasm)
   Genes: Klebsiella_oxytoca_CHS143__.RAST.CDS.1723 or Klebsiella_oxytoca_CHS143__.RAST.CDS.2045
   MetaNetX MNXR3014

6. tartronate semialdehyde reductase irreversible (TRSAR)
   2-Hydroxy-3-oxopropanoate + proton + Nicotinamide adenine dinucleotide - reduced → D-glycerate + Nicotinamide adenine dinucleotide  (cytoplasm)
   Genes: Klebsiella_oxytoca_CHS143__.RAST.CDS.5626 or Klebsiella_oxytoca_CHS143__.RAST.CDS.1724 or Klebsiella_oxytoca_CHS143__.RAST.CDS.4063

7. tartronate semialdehyde reductase, NADP (TRSARry), EC 1.1.1.60
   2-Hydroxy-3-oxopropanoate + proton + Nicotinamide adenine dinucleotide phosphate - reduced ⇌ D-glycerate + Nicotinamide adenine dinucleotide phosphate  (cytoplasm)
   Genes: Klebsiella_oxytoca_CHS143__.RAST.CDS.1724 or Klebsiella_oxytoca_CHS143__.RAST.CDS.4063 or Klebsiella_oxytoca_CHS143__.RAST.CDS.5626
   MetaNetX MNXR6034

8. Glyoxylate Oxidase (GLXO1)
   glyoxylate + Water + Nicotinamide adenine dinucleotide → 2 proton + Nicotinamide adenine dinucleotide - reduced + oxalate(2-)  (cytoplasm)
   Genes: Klebsiella_oxytoca_CHS143__.RAST.CDS.4818 or Klebsiella_oxytoca_CHS143__.RAST.CDS.5383
   MetaNetX MNXR100304

9. lacaldehyde reductase (S-propane-1,2-diol forming) (LCARS), EC 1.1.1.77
   proton + (S)-lactaldehyde + Nicotinamide adenine dinucleotide - reduced ⇌ (S)-propane-1,2-diol + Nicotinamide adenine dinucleotide  (cytoplasm)
   Genes: Klebsiella_oxytoca_CHS143__.RAST.CDS.4918
   Rhea 15936; KEGG R02258; MetaNetX MNXR95714

10. Phosphoglycolate Phosphatase (PGLYCP), EC 3.1.3.18
   2-phosphonatoglycolate(3-) + Water → glycolate + hydrogenphosphate  (cytoplasm)
   Genes: Klebsiella_oxytoca_CHS143__.RAST.CDS.553
   MetaNetX MNXR4193

11. (R,R)-tartrate carboxy-lyase (D-glycerate-forming), irreversible (TARCGLYLi)
   proton + L-tartrate → Carbon dioxide + D-glycerate  (cytoplasm)
   Genes: Klebsiella_oxytoca_CHS143__.RAST.CDS.2492 and Klebsiella_oxytoca_CHS143__.RAST.CDS.2492

12. L(+)-tartrate dehydratase (TARTD), EC 4.2.1.32
   L-tartrate → Water + Oxaloacetate  (cytoplasm)
   Genes: Klebsiella_oxytoca_CHS143__.RAST.CDS.5731 or Klebsiella_oxytoca_CHS143__.RAST.CDS.5732
   MetaNetX MNXR8544

13. tartrate dehydrogenase (TARTRDH), EC 1.1.1.93
   Nicotinamide adenine dinucleotide + L-tartrate ⇌ proton + Nicotinamide adenine dinucleotide - reduced + Oxaloglycolate  (cytoplasm)
   Genes: Klebsiella_oxytoca_CHS143__.RAST.CDS.2492 and Klebsiella_oxytoca_CHS143__.RAST.CDS.2492
   MetaNetX MNXR93883

14. meso-Tartaric acid:NAD+ oxidoreductase (TARTRDH2), EC 1.1.1.93
   Nicotinamide adenine dinucleotide + meso-Tartrate ⇌ proton + Nicotinamide adenine dinucleotide - reduced + Oxaloglycolate  (cytoplasm)
   Genes: Klebsiella_oxytoca_CHS143__.RAST.CDS.2492 and Klebsiella_oxytoca_CHS143__.RAST.CDS.2492
   MetaNetX MNXR7120